Pathway: Novobiocin biosynthesis - Indolivaga capnocytophagoides SMU001
KEGG pathway icn00401
Organism: Indolivaga capnocytophagoides SMU001
Derived from the reference map by orthology, which does not show that the pathway is active here.
Only part of this genome's gene assignments is listed here.
Class: Metabolism > Biosynthesis of other secondary metabolites

## Reactions
* L-Tyrosine <=> 3-(4-Hydroxyphenyl)pyruvate. L-Tyrosine + 2-Oxoglutarate <=> 3-(4-Hydroxyphenyl)pyruvate + L-Glutamate (R00734, EC 2.6.1.9). Catalysed by histidinol-phosphate aminotransferase: hisC_1 (DCPSUM001_01710), hisC_2 (DCPSUM001_36920).
